# furosemide pharmacodynamics pathway

Organism: Pan paniscus
Source: Rat Genome Database Pathway Ontology annotations
Evidence codes: ISO sequence orthology

The pathway of furosemide-target interaction and of the biochemical or physiological responses to drug. The drug blocks the luminal sodium-potassium-chloride symporter in the thick ascending limb of the loop of Henle. Furosemide is used in the treatment of hypertension and edema.  Genetic variations can cause differences in the response of the organism to the drug.

Genes annotated directly: ISO from SMPDB (34):
AQP1, AQP2, AQP3, ATP1A1, ATP1A2, ATP1A3, ATP1A4, ATP1B1, ATP1B2, ATP1B3, ATP1B4, FXYD2, LOC100986591, NR3C2, SCNN1A, SCNN1B, SCNN1D, SCNN1G, SLC12A1, SLC12A3, SLC12A6, SLC14A2, SLC1A1, SLC22A2, SLC22A6,
SLC38A4, SLC3A1, SLC3A2, SLC6A20, SLC7A5, SLC7A6, SLC7A7, SLC7A8, SLC7A9

Identifier: PW:0002016
Parent terms: is a furosemide drug pathway
